Alpha-ribazole biosynthesis in Vreelandella nigrificans

Class: Nucleoside biosynthesis. Proteins placed by automatic annotation (unreviewed entries).

Sub-pathway: alpha-ribazole from 5,6-dimethylbenzimidazole
Step 1 of 2: nicotinate-nucleotide--dimethylbenzimidazole phosphoribosyltransferase (EC 2.4.2.21). Genes: cobT (CPA45_10100, A0A2A4HNN2)
  5,6-dimethylbenzimidazole + nicotinate beta-D-ribonucleotide = alpha-ribazole 5'-phosphate + nicotinate + H(+) [RHEA:11196]
